Pyrimidine metabolism in Actinoplanes utahensis NRRL 12052
Subsystem of EMBL GEMs Actinoplanes utahensis NRRL 12052, a genome-scale metabolic model of Actinoplanes utahensis NRRL 12052. It holds 3 reactions and 2 genes.
The model file names no subsystems; reactions are grouped by the subsystem or pathway that their identifiers have in BiGG, VMH, KEGG or MetaCyc, so a group may be only a fragment of its pathway.

1. DCTP deaminase (DCTPD2), EC 3.5.4.13
   CTP + H+ + H2O → Ammonium + UTP  (cytosol)
   Genes: WP_043525753.1

2. ITP:cytidine 5'-phosphotransferase (ITCY), EC 2.7.1.48
   Cytidine + ITP → CMP + H+ + IDP  (cytosol)
   Genes: WP_043532331.1

3. Uridine kinase (ITP:Uridine) (URIK3), EC 2.7.1.48
   ITP + Uridine → H+ + IDP + UMP  (cytosol)
   Genes: WP_043532331.1